Organism: Acinetobacter pragensis. Proteins placed by automatic annotation (unreviewed entries).

Member: preQ1 synthase (EC 1.7.1.13). Genes: queF (AZH43_09155, A0A151Y3Q9)
  7-aminomethyl-7-carbaguanine + 2 NADP(+) = 7-cyano-7-carbaguanine + 2 NADPH + 3 H(+) [RHEA:13409]
Member: tRNA-guanosine(34) preQ1 transglycosylase (EC 2.4.2.29). Genes: tgt (AZH43_13990, A0A151Y118)
  7-aminomethyl-7-carbaguanine + guanosine(34) in tRNA = 7-aminomethyl-7-carbaguanosine(34) in tRNA + guanine [RHEA:24104]
Member: S-adenosylmethionine:tRNA ribosyltransferase-isomerase (EC 2.4.99.17). Genes: queA (AZH43_14010, A0A151Y0N4)
  7-aminomethyl-7-carbaguanosine(34) in tRNA + S-adenosyl-L-methionine = epoxyqueuosine(34) in tRNA + adenine + L-methionine + 2 H(+) [RHEA:32155]
Member: epoxyqueuosine reductase (EC 1.17.99.6). Genes: queG (AZH43_17330, A0A151XYB6)
  epoxyqueuosine(34) in tRNA + AH2 = queuosine(34) in tRNA + A + H2O [RHEA:32159]

Pathway: tRNA-queuosine biosynthesis (trna modification) in Acinetobacter pragensis.
